# Protein biosynthesis > ribosome biogenesis > large ribosomal subunit (LSU) > LSU processome > pre-60S ribosomal subunit nuclear assembly > assembly factor (NLE)

Organism: Petunia axillaris
Source: MapMan bin assignment (PLAZA 5.0)

Genes assigned to this bin (1):
- Peaxi162Scf00089g01530

Identifier: 17.1.2.2.1.12
Parent bin: Protein biosynthesis > ribosome biogenesis > large ribosomal subunit (LSU) > LSU processome > pre-60S ribosomal subunit nuclear assembly
